Organism: Sorghum bicolor
Source: MapMan bin assignment (PLAZA 5.0)

Genes assigned to this bin (2):
- LOC8064474 (septin and tuftelin-interacting protein 1 homolog 1)
- LOC8070144 (septin and tuftelin-interacting protein 1 homolog 1)

MapMan bin: RNA processing > pre-mRNA splicing > spliceosome assembly and disassembly > Intron-Lariat Spliceosome (ILS) complex > component STIPL
Identifier: 16.2.7.3.2
Parent bin: RNA processing > pre-mRNA splicing > spliceosome assembly and disassembly > Intron-Lariat Spliceosome (ILS) complex
